A KEGG organism pathway
Organism: Syngnathoides biaculeatus (alligator pipefish) (Eukaryotes > Animals > Fishes > other Teleostei)
Projected from a reference pathway through KEGG orthologs, so not all of it need apply to this organism.

## Genes
pold1 (133514875): DNA polymerase delta subunit 1 [K02327; EC 2.7.7.7]
pold2 (133499163): DNA polymerase delta subunit 2 [K02328]
ssbp1 (133493151): single-strand DNA-binding protein [K03111]
pold3 (133511246): DNA polymerase delta subunit 3 isoform X1 [K03504]
pcna (133499179): proliferating cell nuclear antigen [K04802]
133492008: replication factor A1 [K07466]
rpa1 (133504414): replication factor A1 [K07466]
mlh1 (133509370): DNA mismatch repair protein MLH1 [K08734]
msh2 (133495351): DNA mismatch repair protein MSH2 [K08735]
msh3 (133499747): DNA mismatch repair protein MSH3 [K08736]
msh6 (133510250): DNA mismatch repair protein MSH6 [K08737]
133512991: DNA mismatch repair protein MLH3 [K08739]
rpa2 (133500530): replication factor A2 [K10739]
rpa3 (133512689): replication factor A3 [K10740]
exo1 (133510152): exonuclease 1 [K10746; EC 3.1.-.-]
lig1 (133511124): DNA ligase 1 [K10747; EC 6.5.1.1, 6.5.1.6, 6.5.1.7]
rfc1 (133505578): replication factor C subunit 1 [K10754]
rfc4 (133503728): replication factor C subunit 2/4 [K10755]
rfc3 (133492106): replication factor C subunit 3/5 [K10756]
rfc5 (133498991): replication factor C subunit 3/5 [K10756]
pms2 (133495477): DNA mismatch repair protein PMS2 [K10858]

This pathway is Mismatch repair - Syngnathoides biaculeatus (alligator pipefish).
KEGG pathway sbia03430
Class: Genetic Information Processing > Replication and repair

DNA mismatch repair (MMR) is a highly conserved biological pathway that plays a key role in maintaining genomic stability. MMR corrects DNA mismatches generated during DNA replication, thereby preventing mutations from becoming permanent in dividing cells. MMR also suppresses homologous recombination and was recently shown to play a role in DNA damage signaling. Defects in MMR are associated with genome-wide instability, predisposition to certain types of cancer including HNPCC, resistance to certain chemotherapeutic agents, and abnormalities in meiosis and sterility in mammalian systems. The Escherichia coli MMR pathway has been extensively studied and is well characterized. In E. coli, the mismatch-activated MutS-MutL-ATP complex licenses MutH to incise the nearest unmethylated GATC sequence. UvrD and an exonuclease generate a gap. This gap is filled by pol III and DNA ligase. The GATC sites are then methylated by Dam. Several human MMR proteins have been identified based on their homology to E. coli MMR proteins. These include human homologs of MutS and MutL. Although E. coli MutS and MutL proteins are homodimers, human MutS and MutL homologs are heterodimers. The role of hemimethylated dGATC sites as a signal for strand discrimination is not conserved from E. coli to human. Human MMR is presumed to be nick-directed in vivo, and is thought to discriminate daughter and template strands using a strand-specific nick.
